Tetrahydrobiopterin biosynthesis in Balaeniceps rex

Class: Cofactor biosynthesis. Proteins placed by automatic annotation (unreviewed entries).

Other members. Genes: Pts (BALREX_R02173, A0A7L2UVG0)
